# Chromatin organisation > nucleosome remodeling > other chromatin remodeling activities > chromatin remodeling factor (CYP71)

Organism: Lotus japonicus
Source: MapMan bin assignment (MapMan store resource 543)

Genes assigned to this bin (1):
- lotjagi3g1v0174700

Identifier: 12.4.8.5
Parent bin: Chromatin organisation > nucleosome remodeling > other chromatin remodeling activities
